One subsystem of EMBL GEMs Pelagicola litorisediminis CECT 8287, a genome-scale metabolic model of Pelagicola litorisediminis CECT 8287: 12 reactions and 8 genes.
The model file names no subsystems; reactions are grouped by the subsystem or pathway that their identifiers have in BiGG, VMH, KEGG or MetaCyc, so a group may be only a fragment of its pathway.

- L-Arginine + H2O → Urea + L Ornithine in the cytosol. Arginase (EC 3.5.3.1), encoded by WP_085890826.1.
- Carbamoyl phosphate + L Ornithine ⇌ L-Citrulline + H+ + Phosphate in the cytosol. Ornithine carbamoyltransferase (EC 2.1.3.3), encoded by WP_085893710.1.
- 2-Oxoglutarate + L Ornithine → L-Glutamate + L-Glutamate 5-semialdehyde in the cytosol. Ornithine transaminase (EC 2.6.1.13), encoded by WP_085890472.1.
- L-Glutamate + 3-(Imidazol-4-yl)-2-oxopropyl phosphate → 2-Oxoglutarate + H+ + L-Histidinol phosphate in the cytosol. Histidinol phosphate transaminase (EC 2.6.1.9), encoded by WP_085893195.1.
- (R)-2,3-Dihydroxy-3-methylpentanoate → H2O + R 2 Oxo 3 methylpentanoate in the cytosol. Dihydroxy acid dehydratase  2 3 dihydroxy 3 methylpentanoate, no gene assigned.
- H2O + L-Isoleucine + NAD+ ⇌ H+ + NADH + Ammonium + R 2 Oxo 3 methylpentanoate in the cytosol. Isoleucine dehydrogenase (EC 1.4.1.20, 1.4.1.9), encoded by WP_085892864.1.
- H2O + N-Formimidoyl-L-glutamate → L-Glutamate + Formamide in the cytosol. Formimidoylglutamase (EC 3.5.3.8), no gene assigned.
- O-Succinyl-L-homoserine + Methanethiol → H+ + L-Methionine + Succinate in the cytosol. O succinylhomoserine lyase  methanethiol (EC 4.2.99.9), encoded by WP_085890758.1.
- Hydrogen peroxide + L-Methionine → H2O + L methionine R oxide in the cytosol. L methionine R oxide  H2O2, encoded by WP_085891022.1.
- Reduced thioredoxin + L methionine R oxide → H2O + L-Methionine + Oxidized thioredoxin in the cytosol. L methionine R oxide reductase  trdrd, encoded by WP_085891022.1.
- Hydrogen peroxide + L-Methionine → H2O + L Methionine S oxide in the cytosol. L methionine S oxide reductase  H2O2, encoded by WP_085892403.1.
- Reduced thioredoxin + L Methionine S oxide → H2O + L-Methionine + Oxidized thioredoxin in the cytosol. L methionine S oxide reductase  trdrd (EC 1.8.4.13, 1.8.4.14), encoded by WP_085892403.1.

Genes: WP_085890826.1, WP_085893195.1, WP_085892864.1, WP_085891022.1, WP_085892403.1, WP_085893710.1, WP_085890472.1, WP_085890758.1

Subsystem: Amino acids and related molecules